Cobalamin transport and metabolism - Lentisphaerota bacterium zth2
KEGG pathway lbv04980
Organism: Lentisphaerota bacterium zth2 (Prokaryotes > Bacteria > Lentisphaerota > unclassified Lentisphaerota)
Derived from the reference map by orthology, which does not show that the pathway is active here.
Only part of this genome's gene assignments is listed here.
Class: Organismal Systems > Digestive system

Interactions and regulation (reference wiring, genes placed by orthology)
- Key: -> activation, -| inhibition, => induced expression, =| repressed expression, --- binding, -+- dissociation, ..> indirect effect, -/- lost interaction, ... state change.
- Cobamide coenzyme -> scpA
- Cobamide coenzyme --- meaB
- meaB --- scpA

Genes
- scpA (JYG24_03465): methylmalonyl-CoA mutase [K01847; EC 5.4.99.2]
- meaB (JYG24_03460): GTPase [K07588; EC 3.6.5.-]
